MapMan bin: RNA processing > RNA modification > mRNA methylation > N6-methyladenosine methylation reading > methylation reader (ECT)
Species: Aegilops tauschii
Database: MapMan bin assignment (PLAZA 5.0)
Identifier: 16.5.8.2.1
Parent bin: RNA processing > RNA modification > mRNA methylation > N6-methyladenosine methylation reading

Genes assigned to this bin (12):
AET2Gv20023000, AET5Gv20999900, AET3Gv20442400, AET1Gv20267900, AET5Gv20901300, AET7Gv20706100, AET7Gv20672400, AET1Gv20103100, AET4Gv20470400, AET3Gv20643300, AET4Gv20670400, AET5Gv21000000
